One subsystem of EMBL GEMs Lactobacillus rossiae DSM 15814, a genome-scale metabolic model of Lactobacillus rossiae DSM 15814: 19 reactions and 16 genes.
The model file names no subsystems; reactions are grouped by the subsystem or pathway that their identifiers have in BiGG, VMH, KEGG or MetaCyc, so a group may be only a fragment of its pathway.

reaction | equation | compartment | EC | gene rule | PMID
Phosphoribosylaminoimidazole carboxylase (mutase rxn) | 5-amino-1-(5-phospho-D-ribosyl)imidazole-4-carboxylate <=> 5-phosphoribosyl-5-carboxyaminoimidazole | cytosol | 5.4.99.18 | - | -
Aminoimidazole riboside kinase | ATP + Aminoimidazole-riboside => ADP + 5-amino-1-(5-phospho-D-ribosyl)imidazole + H+ | cytosol | - | - | -
Phosphoribosylaminoimidazole carboxylase | 5-amino-1-(5-phospho-D-ribosyl)imidazole + ATP + Bicarbonate => 5-phosphoribosyl-5-carboxyaminoimidazole + ADP + H+ + Phosphate | cytosol | 6.3.4.18 | WP_017262706.1 | -
Aspartate carbamoyltransferase | L-Aspartate + Carbamoyl phosphate => N-Carbamoyl-L-aspartate + H+ + Phosphate | cytosol | 2.1.3.2 | WP_017261335.1 | -
Dihydroorotase | (S)-Dihydroorotate + H2O <=> N-Carbamoyl-L-aspartate + H+ | cytosol | 3.5.2.3 | WP_017261334.1 | -
CTP synthase (glutamine) | ATP + L-Glutamine + H2O + UTP => ADP + CTP + L-Glutamate + 2 H+ + Phosphate | cytosol | 6.3.4.2 | WP_017260507.1 | -
Dihydoorotic acid dehydrogenase (quinone8) | (S)-Dihydroorotate + Ubiquinone-8 => Orotate + Ubiquinol-8 | cytosol | - | - | -
Orotate phosphoribosyltransferase | Orotidine 5'-phosphate + Diphosphate <=> Orotate + 5-Phospho-alpha-D-ribose 1-diphosphate | cytosol | 2.4.2.10 | WP_017262447.1 | -
Orotidine-5'-phosphate decarboxylase | H+ + Orotidine 5'-phosphate => CO2 + UMP | cytosol | 4.1.1.23 | WP_017262448.1 | -
Phosphoribosylaminoimidazolesuccinocarboxamide synthase | 5-amino-1-(5-phospho-D-ribosyl)imidazole-4-carboxylate + L-Aspartate + ATP => (S)-2-[5-Amino-1-(5-phospho-D-ribosyl)imidazole-4-carboxamido]succinate + ADP + H+ + Phosphate | cytosol | 6.3.2.6 | - | -
Adenylosuccinate lyase | (S)-2-[5-Amino-1-(5-phospho-D-ribosyl)imidazole-4-carboxamido]succinate <=> 5-Amino-1-(5-Phospho-D-ribosyl)imidazole-4-carboxamide + Fumarate | cytosol | 4.3.2.2 | WP_017262562.1 | -
Phosphoribosylaminoimidazolecarboxamide formyltransferase | 10-Formyltetrahydrofolate + 5-Amino-1-(5-Phospho-D-ribosyl)imidazole-4-carboxamide <=> 5-Formamido-1-(5-phospho-D-ribosyl)imidazole-4-carboxamide + 5,6,7,8-Tetrahydrofolate | cytosol | 2.1.2.3 | WP_017262408.1 | -
IMP cyclohydrolase | H2O + IMP <=> 5-Formamido-1-(5-phospho-D-ribosyl)imidazole-4-carboxamide | cytosol | 3.5.4.10 | WP_017262408.1 | -
Adenylsuccinate lyase | N6-(1,2-Dicarboxyethyl)-AMP <=> AMP + Fumarate | cytosol | 4.3.2.2 | WP_017262562.1 | -
Adenylosuccinate synthase | L-Aspartate + GTP + IMP => N6-(1,2-Dicarboxyethyl)-AMP + GDP + 2 H+ + Phosphate | cytosol | 6.3.4.4 | WP_017262561.1 | -
Guanylate kinase  GMPdATP | DATP + GMP <=> DADP + GDP | cytosol | 2.7.4.8 | WP_017261423.1 or WP_017261771.1 | -
GMP reductase | GMP + 2 H+ + Nicotinamide adenine dinucleotide phosphate - reduced => IMP + Nicotinamide adenine dinucleotide phosphate + Ammonium | cytosol | 1.7.1.7 | WP_017262560.1 | -
IMP dehydrogenase | H2O + IMP + Nicotinamide adenine dinucleotide => H+ + Nicotinamide adenine dinucleotide - reduced + Xanthosine 5'-phosphate | cytosol | 1.1.1.205 | WP_017260910.1 or WP_017261698.1 | -
GMP synthase | ATP + L-Glutamine + H2O + Xanthosine 5'-phosphate => AMP + L-Glutamate + GMP + 2 H+ + Diphosphate | cytosol | 6.3.5.2 | WP_017261699.1 or WP_017262831.1 | -

Genes: WP_017262562.1, WP_017262561.1, WP_017262408.1, WP_017262706.1, WP_017261335.1, WP_017260507.1, WP_017261334.1, WP_017261423.1, WP_017261771.1, WP_017262560.1, WP_017261699.1, WP_017262831.1, WP_017260910.1, WP_017261698.1, WP_017262448.1, WP_017262447.1

Subsystem: Purine and Pyrimidine Biosynthesis